Hippo signaling pathway - fly - Bombyx mori (domestic silkworm)
KEGG pathway bmor04391
Organism: Bombyx mori (domestic silkworm) (Eukaryotes > Animals > Insects > Lepidoptera)
Genes are placed on KEGG's reference pathway by orthology. The organism may not use every step.
Class: Environmental Information Processing > Signal transduction

## Interactions and regulation (reference wiring, genes placed by orthology)
Key: -> activation, -| inhibition, => induced expression, =| repressed expression, --- binding, -+- dissociation, ..> indirect effect, -/- lost interaction, ... state change.
fj -| ds
ds --- ft
ft -| dachs (indirect effect)
ft -> ex
dachs -| wts
wts -| yki (phosphorylation)
ex --- Mer
ex -> hpo
Mer --- kibra
Mer -> sav
kibra -> sav
hpo -> wts; mats/119628321 [MOB1] (phosphorylation)
ed --- ed
ed --- A4/A3
A4/A3 -| wts (indirect effect)
dco -> ft (phosphorylation)
lft -> ft
l(2)gl/119630841 [LLGL] -| aPKC
wgn -> bsk (indirect effect)
bsk -| wts (indirect effect)
Gug --- ft
app -> dachs (indirect effect)
fj -> ft
the complex of yki + scalloped => Cyce; Myc; ex; kibra; fj; crb; dally; wg; vn; 101745956 [KRN]
crb --- crb
crb -> ex
jub -| sav; wts
l(2)gl/119630841 [LLGL] -| yki (indirect effect)
the complex of hth + yki => Myc

## Genes
lft (692948): Lix1 protein [K16673]
fj (101736045): extracellular serine/threonine protein kinase four-jointed [K16674]
ds (101746256): protein dachsous [K16507]
ft (101743456): cadherin-related tumor suppressor [K16669]
dco (692728): double-time protein [K08960; EC 2.7.11.1]
Gug (110385380): arginine-glutamic acid dipeptide repeats protein [K05628]
app (101745665): palmitoyltransferase app [K16675; EC 2.3.1.225]
101743219: lipoma-preferred partner homolog [K16676]
101747095: lipoma-preferred partner homolog [K16676]
dachs (101743597): unconventional myosin-IXAa isoform X1 [K16677]
l(2)gl (101742621): lethal(2) giant larvae protein isoform X1 [K06094]
119630841: lethal(2) giant larvae protein homolog 1-like [K06094]
aPKC (692468): atypical protein kinase C [K06069; EC 2.7.11.13]
mts (101737820): serine/threonine-protein phosphatase 2A catalytic subunit beta isoform [K04382; EC 3.1.3.16]
101741848: serine/threonine-protein phosphatase 2A 65 kDa regulatory subunit A alpha isoform [K03456]
101741612: serine/threonine-protein phosphatase 2A 65 kDa regulatory subunit A alpha isoform isoform X1 [K03456]
tws (101740520): serine/threonine-protein phosphatase 2A 55 kDa regulatory subunit B alpha isoform isoform X3 [K04354]
wgn (101743831): tumor necrosis factor receptor superfamily member wengen [K16679]
bsk (100126162): c-Jun NH2-terminal kinase [K04440; EC 2.7.11.24]
ed (101743174): hemicentin-1 isoform X2 [K16680]
A4 (100145916): actin, cytoplasmic A4 [K05692]
A3 (100145915): actin, cytoplasmic A3 [K05692]
crb (101745387): protein crumbs [K16681]
baz (101741262): partitioning defective 3 homolog isoform X4 [K04237]
par-6 (101743916): partitioning defective protein 6 [K06093]
sdt (101742023): MAGUK p55 subfamily member 5-A isoform X1 [K06091]
101739220: patj homolog [K06095]
Patj (101743997): patj homolog [K06095]
101740701: uncharacterized protein LOC101740701 isoform X1 [K06095]
jub (101740467): LIM domain-containing protein jub [K16682]
scrib (101745685): protein lap4 isoform X11 [K16175]
dlg1 (101744274): disks large 1 tumor suppressor protein isoform X1 [K12076]
101743654: disks large homolog 2 [K12076]
Dlg5 (101745221): disks large homolog 5 isoform X1 [K24050]
ex (101744950): protein expanded [K16683]
Mer (101744050): merlin isoform X1 [K16684]
kibra (101747103): protein kibra isoform X2 [K16685]
hpo (100144578): serine-threonine kinase-like protein [K04412]
sav (101746559): scaffold protein salvador [K16686]
wts (101742244): serine/threonine-protein kinase Warts [K08791; EC 2.7.11.1]
mats (101739784): MOB kinase activator-like 1 [K06685]
119628321: MOB kinase activator-like 1 [K06685]
yki (100144579): YAP65-like protein [K16687]
14-3-3zeta (692854): 14-3-3 protein zeta [K16197]
14-3-3epsilon (778465): 14-3-3 epsilon protein [K06630]
Mad (101742798): protein mothers against dpp [K04676]
scalloped (101741252): transcriptional enhancer factor TEF-1 isoform X1 [K09448]
hth (101737806): homeobox protein homothorax-like [K16672]
Cyce (100216493): cyclin E [K06626]
Myc (100862782): c-myc [K04377]
dally (101743158): division abnormally delayed protein [K02306]
wg (692745): protein Wnt-1 precursor [K03209]
vn (101741910): protein vein [K16690]
101745956: pro-epidermal growth factor [K16691]
